3-deoxy-D-manno-octulosonate biosynthesis in Allobosea thiooxidans

Class: Carbohydrate biosynthesis. Proteins placed by automatic annotation (unreviewed entries).

Sub-pathway: 3-deoxy-D-manno-octulosonate from D-ribulose 5-phosphate
Step 2 of 3: 3-deoxy-8-phosphooctulonate synthase (EC 2.5.1.55). Genes: kdsA (ARD30_20770, A0A0Q3STI3)
  D-arabinose 5-phosphate + phosphoenolpyruvate + H2O = 3-deoxy-alpha-D-manno-2-octulosonate-8-phosphate + phosphate [RHEA:14053]
